Monobactam biosynthesis - Mesorhizobium ciceri biovar biserrulae
KEGG pathway mci00261
Organism: Mesorhizobium ciceri biovar biserrulae (Prokaryotes > Bacteria > Alphaproteobacteria > Mesorhizobium)
Projected from a reference pathway through KEGG orthologs, so not all of it need apply to this organism.
Class: Metabolism > Biosynthesis of other secondary metabolites

Monobactams are beta-lactam antibiotics containing a monocyclic beta-lactam nucleus, which is structurally different from penicillin and cephalosporin core structures with another fused ring. This diagram shows biosynthesis of nocardicin A, a naturally occurring monobactam, via the pentapeptide formed by condensation of L-4-hydroxyphenylglycine (L-pHPG), L-arginine and L-serine. Other naturally occurring monobactams are also shown but the biosynthetic pathway is not yet fully characterized. Sulfazecin and other 3-aminomonobactamic acid derivatives are derived from serine or threonine, and tabtoxinine-beta-lactam is a phytotoxin. Aztreonam, a synthetic monobactam originally isolated as SQ 26,180 from Chromobacterium violaceum, is the first clinically used monobactam.

## Reactions
* L-Aspartate => 4-Phospho-L-aspartate. ATP + L-Aspartate <=> ADP + 4-Phospho-L-aspartate (R00480, EC 2.7.2.4). Catalysed by aspartate kinase: Mesci_1612.
* Sulfate => Adenylyl sulfate. ATP + Sulfate <=> Diphosphate + Adenylyl sulfate (R00529, EC 2.7.7.4). Catalysed by bifunctional enzyme CysN/CysC: Mesci_4952; sulfate adenylyltransferase subunit 2: Mesci_4953.
* Pyruvate + L-Aspartate 4-semialdehyde => (2S,4S)-4-Hydroxy-2,3,4,5-tetrahydrodipicolinate. L-Aspartate 4-semialdehyde + Pyruvate <=> (2S,4S)-4-Hydroxy-2,3,4,5-tetrahydrodipicolinate + H2O (R10147, EC 4.3.3.7). Catalysed by 4-hydroxy-tetrahydrodipicolinate synthase: Mesci_4019, Mesci_4833.
* (2S,4S)-4-Hydroxy-2,3,4,5-tetrahydrodipicolinate => 2,3,4,5-Tetrahydrodipicolinate. 2,3,4,5-Tetrahydrodipicolinate + NAD+ + H2O <=> (2S,4S)-4-Hydroxy-2,3,4,5-tetrahydrodipicolinate + NADH + H+ (R04198, EC 1.17.1.8). Catalysed by 4-hydroxy-tetrahydrodipicolinate reductase: Mesci_0752, Mesci_4691.
* (2S,4S)-4-Hydroxy-2,3,4,5-tetrahydrodipicolinate => 2,3,4,5-Tetrahydrodipicolinate. 2,3,4,5-Tetrahydrodipicolinate + NADP+ + H2O <=> (2S,4S)-4-Hydroxy-2,3,4,5-tetrahydrodipicolinate + NADPH + H+ (R04199, EC 1.17.1.8). Catalysed by 4-hydroxy-tetrahydrodipicolinate reductase: Mesci_0752, Mesci_4691.

## Other genes on the map
* Mesci_0935: aspartate-semialdehyde dehydrogenase [K00133; EC 1.2.1.11]
